IMP biosynthesis via de novo pathway in Listeria cornellensis FSL F6-0969

Class: Purine metabolism. Proteins placed by automatic annotation (unreviewed entries).

Sub-pathway: IMP from 5-formamido-1-(5-phospho-D-ribosyl)imidazole-4-carboxamide
Step 1 of 1: IMP cyclohydrolase (EC 3.5.4.10); phosphoribosylaminoimidazolecarboxamide formyltransferase (EC 2.1.2.3). Genes: purH (PCORN_04058, W7C394)
  IMP + H2O = 5-formamido-1-(5-phospho-D-ribosyl)imidazole-4-carboxamide [RHEA:18445]
  (6R)-10-formyltetrahydrofolate + 5-amino-1-(5-phospho-beta-D-ribosyl)imidazole-4-carboxamide = 5-formamido-1-(5-phospho-D-ribosyl)imidazole-4-carboxamide + (6S)-5,6,7,8-tetrahydrofolate [RHEA:22192]

Sub-pathway: N(1)-(5-phospho-D-ribosyl)glycinamide from 5-phospho-alpha-D-ribose 1-diphosphate
Step 1 of 2: amidophosphoribosyltransferase (EC 2.4.2.14). Genes: purF (PCORN_04043, W7C3M4)
  5-phospho-beta-D-ribosylamine + L-glutamate + diphosphate = 5-phospho-alpha-D-ribose 1-diphosphate + L-glutamine + H2O [RHEA:14905]
Step 2 of 2: phosphoribosylamine--glycine ligase (EC 6.3.4.13). Genes: purD (PCORN_04063, W7C7P4)
  5-phospho-beta-D-ribosylamine + glycine + ATP = N(1)-(5-phospho-beta-D-ribosyl)glycinamide + ADP + phosphate + H(+) [RHEA:17453]

Sub-pathway: N(2)-formyl-N(1)-(5-phospho-D-ribosyl)glycinamide from N(1)-(5-phospho-D-ribosyl)glycinamide (10-formyl THF route)
Step 1 of 1: phosphoribosylglycinamide formyltransferase 1 (EC 2.1.2.2). Genes: purN (PCORN_04053, W7BXS6)
  N(1)-(5-phospho-beta-D-ribosyl)glycinamide + (6R)-10-formyltetrahydrofolate = N(2)-formyl-N(1)-(5-phospho-beta-D-ribosyl)glycinamide + (6S)-5,6,7,8-tetrahydrofolate + H(+) [RHEA:15053]

Sub-pathway: 5-amino-1-(5-phospho-D-ribosyl)imidazole from N(2)-formyl-N(1)-(5-phospho-D-ribosyl)glycinamide
Step 1 of 2: phosphoribosylformylglycinamidine synthase (EC 6.3.5.3). Genes: purS (PCORN_04028, W7BXS2), purL (PCORN_04038, W7C7N9)
  N(2)-formyl-N(1)-(5-phospho-beta-D-ribosyl)glycinamide + L-glutamine + ATP + H2O = 2-formamido-N(1)-(5-O-phospho-beta-D-ribosyl)acetamidine + L-glutamate + ADP + phosphate + H(+) [RHEA:17129]
Step 1 of 2: phosphoribosylformylglycinamidine synthase (EC 6.3.5.3); glutaminase (EC 3.5.1.2). Genes: purQ (PCORN_04033, W7C387)
  N(2)-formyl-N(1)-(5-phospho-beta-D-ribosyl)glycinamide + L-glutamine + ATP + H2O = 2-formamido-N(1)-(5-O-phospho-beta-D-ribosyl)acetamidine + L-glutamate + ADP + phosphate + H(+) [RHEA:17129]
  L-glutamine + H2O = L-glutamate + NH4(+) [RHEA:15889]
Step 2 of 2: phosphoribosylformylglycinamidine cyclo-ligase (EC 6.3.3.1). Genes: purM (PCORN_04048, W7CFR4)
  2-formamido-N(1)-(5-O-phospho-beta-D-ribosyl)acetamidine + ATP = 5-amino-1-(5-phospho-beta-D-ribosyl)imidazole + ADP + phosphate + H(+) [RHEA:23032]

Sub-pathway: 5-amino-1-(5-phospho-D-ribosyl)imidazole-4-carboxylate from 5-amino-1-(5-phospho-D-ribosyl)imidazole (N5-CAIR route)
Step 1 of 2: 5-(carboxyamino)imidazole ribonucleotide synthase (EC 6.3.4.18). Genes: purK (PCORN_04013, W7C7M6)
  5-amino-1-(5-phospho-beta-D-ribosyl)imidazole + hydrogencarbonate + ATP = 5-carboxyamino-1-(5-phospho-D-ribosyl)imidazole + ADP + phosphate + 2 H(+) [RHEA:19317]
Step 2 of 2: 5-(carboxyamino)imidazole ribonucleotide mutase (EC 5.4.99.18). Genes: purE (PCORN_04008, W7C384)
  5-carboxyamino-1-(5-phospho-D-ribosyl)imidazole + H(+) = 5-amino-1-(5-phospho-D-ribosyl)imidazole-4-carboxylate [RHEA:13193]

Sub-pathway: 5-amino-1-(5-phospho-D-ribosyl)imidazole-4-carboxamide from 5-amino-1-(5-phospho-D-ribosyl)imidazole-4-carboxylate
Step 1 of 2: phosphoribosylaminoimidazolesuccinocarboxamide synthase (EC 6.3.2.6). Genes: purC (PCORN_04023, W7CFR2)
  5-amino-1-(5-phospho-D-ribosyl)imidazole-4-carboxylate + L-aspartate + ATP = (2S)-2-[5-amino-1-(5-phospho-beta-D-ribosyl)imidazole-4-carboxamido]succinate + ADP + phosphate + 2 H(+) [RHEA:22628]
Step 2 of 2: adenylosuccinate lyase (EC 4.3.2.2). Genes: PCORN_04018 (W7C3L8)
  N(6)-(1,2-dicarboxyethyl)-AMP = fumarate + AMP [RHEA:16853]
  (2S)-2-[5-amino-1-(5-phospho-beta-D-ribosyl)imidazole-4-carboxamido]succinate = 5-amino-1-(5-phospho-beta-D-ribosyl)imidazole-4-carboxamide + fumarate [RHEA:23920]
